# Butanoate metabolism - Thermochaetoides thermophila
KEGG pathway cthr00650
Organism: Thermochaetoides thermophila (Eukaryotes > Fungi > Ascomycetes > Sordariomycetes)
Derived from the reference map by orthology, which does not show that the pathway is active here.
Class: Metabolism > Carbohydrate metabolism

[GABA (gamma-Aminobutyrate) shunt (module M00027, complete in this genome)]
(1) L-Glutamate => 4-Aminobutanoate. L-Glutamate <=> 4-Aminobutanoate + CO2 (R00261, EC 4.1.1.15). Catalysed by glutamate decarboxylase: CTHT_0008220, CTHT_0017170, CTHT_0015750.
(2) 4-Aminobutanoate <=> Succinate semialdehyde. 4-Aminobutanoate + 2-Oxoglutarate <=> Succinate semialdehyde + L-Glutamate (R01648, EC 2.6.1.19). Catalysed by 4-aminobutyrate aminotransferase / (S)-3-amino-2-methylpropionate transaminase: CTHT_0025770.
(3) Succinate semialdehyde => Succinate. Succinate semialdehyde + NAD+ + H2O <=> Succinate + NADH + H+ (R00713, EC 1.2.1.16). Catalysed by succinate-semialdehyde dehydrogenase / glutarate-semialdehyde dehydrogenase: CTHT_0073510. Alternatively: Succinate semialdehyde + NADP+ + H2O <=> Succinate + NADPH + H+ (R00714, EC 1.2.1.16, 1.2.1.79). Catalysed by succinate-semialdehyde dehydrogenase / glutarate-semialdehyde dehydrogenase: CTHT_0073510.

[Ketone body biosynthesis, acetyl-CoA => acetoacetate/3-hydroxybutyrate/acetone (module M00088, partly present)]
(1) Acetyl-CoA <=> Acetoacetyl-CoA. 2 Acetyl-CoA <=> CoA + Acetoacetyl-CoA (R00238, EC 2.3.1.9). Catalysed by acetyl-CoA C-acetyltransferase: CTHT_0034340, CTHT_0054890.
(2) Acetoacetyl-CoA + Acetyl-CoA => (S)-3-Hydroxy-3-methylglutaryl-CoA. (S)-3-Hydroxy-3-methylglutaryl-CoA + CoA <=> Acetyl-CoA + H2O + Acetoacetyl-CoA (R01978, EC 2.3.3.10). Catalysed by hydroxymethylglutaryl-CoA synthase: CTHT_0043740.
(3) (S)-3-Hydroxy-3-methylglutaryl-CoA => Acetoacetate + Acetyl-CoA. (S)-3-Hydroxy-3-methylglutaryl-CoA <=> Acetyl-CoA + Acetoacetate (R01360, EC 4.1.3.4). Catalysed by hydroxymethylglutaryl-CoA lyase: CTHT_0015700.
(4) Acetoacetate <=> (R)-3-Hydroxybutanoate. Reaction R01361. No gene is listed for this step.
(5) From the product of step 3: Acetoacetate => Acetone. Reaction R01366. No gene is listed for this step.

[Further reactions]
Acetoacetate <=> Acetoacetyl-CoA. Succinyl-CoA + Acetoacetate <=> Succinate + Acetoacetyl-CoA (R00410, EC 2.8.3.5). Catalysed by 3-oxoacid CoA-transferase: CTHT_0017510, CTHT_0017690.
Acetoacetate => Acetoacetyl-CoA. ATP + Acetoacetate + CoA <=> AMP + Diphosphate + Acetoacetyl-CoA (R01357, EC 6.2.1.16). Catalysed by acetoacetyl-CoA synthetase: CTHT_0029310, CTHT_0026510.
Pyruvate => (S)-2-Acetolactate. (S)-2-Acetolactate + CO2 <=> 2 Pyruvate (R00226, EC 2.2.1.6). Catalysed by acetolactate synthase I/II/III large subunit: CTHT_0031330; acetolactate synthase I/III small subunit: CTHT_0008710.
Crotonoyl-CoA <=> (S)-3-Hydroxybutanoyl-CoA. (S)-3-Hydroxybutanoyl-CoA <=> Crotonoyl-CoA + H2O (R03026, EC 4.2.1.17). Catalysed by enoyl-CoA hydratase: CTHT_0070770.
(S)-3-Hydroxybutanoyl-CoA <=> Acetoacetyl-CoA. (S)-3-Hydroxybutanoyl-CoA + NADP+ <=> Acetoacetyl-CoA + NADPH + H+ (R01976, EC 1.1.1.157). Catalysed by 3-hydroxybutyryl-CoA dehydrogenase: CTHT_0029120.
2-Oxoglutarate => 2-Hydroxyglutarate. 2-Hydroxyglutarate + FAD <=> 2-Oxoglutarate + FADH2 (R03534, EC 1.1.99.2). Catalysed by 2-hydroxyglutarate dehydrogenase: CTHT_0033760.

[Modules complete in this genome]
GABA (gamma-Aminobutyrate) shunt (M00027)
